Organism: Thiocapsa marina 5811. Proteins placed by automatic annotation (unreviewed entries).

Sub-pathway: pyridoxine 5'-phosphate from D-erythrose 4-phosphate
Step 3 of 5: phosphoserine transaminase (EC 2.6.1.52). Genes: serC (ThimaDRAFT_0250, F9U5P9)
  4-(phosphooxy)-L-threonine + 2-oxoglutarate = (R)-3-hydroxy-2-oxo-4-phosphooxybutanoate + L-glutamate [RHEA:16573]
  O-phospho-L-serine + 2-oxoglutarate = 3-phosphooxypyruvate + L-glutamate [RHEA:14329]
Step 4 of 5: 4-hydroxythreonine-4-phosphate dehydrogenase (EC 1.1.1.262). Genes: pdxA (ThimaDRAFT_0520, F9U6G9)
  4-(phosphooxy)-L-threonine + NAD(+) = 3-amino-2-oxopropyl phosphate + CO2 + NADH [RHEA:32275]
Step 5 of 5: pyridoxine 5'-phosphate synthase (EC 2.6.99.2). Genes: pdxJ (ThimaDRAFT_4257, F9UH84)
  3-amino-2-oxopropyl phosphate + 1-deoxy-D-xylulose 5-phosphate = pyridoxine 5'-phosphate + phosphate + 2 H2O + H(+) [RHEA:15265]

Pathway: pyridoxine 5'-phosphate biosynthesis (cofactor biosynthesis) in Thiocapsa marina 5811.
